A KEGG organism pathway
Organism: Methylobacter sp. S3L5C (Prokaryotes > Bacteria > other Gammaproteobacteria > Methylobacter)
Genes are placed on KEGG's reference pathway by orthology. The organism may not use every step.

## Interactions and regulation (reference wiring, genes placed by orthology)
* KKZ03_05520 [qseC] activates KKZ03_05515 [qseB], KKZ03_18370 [kdpE] and KKZ03_19200 [glrR]/KKZ03_15705 [glrR] by phosphorylation.
* KKZ03_05515 [qseB] induces expression of flhD/KKZ03_13280 [flhD]/KKZ03_14180 [flhD] and flhC/KKZ03_13275 [flhC]/KKZ03_13285 [flhC].
* KKZ03_09595 [glrK] activates KKZ03_19200 [glrR]/KKZ03_15705 [glrR] by phosphorylation.

## Genes
* hfq (KKZ03_11110): RNA chaperone Hfq [K03666]
* KKZ03_05535: anthranilate synthase component I [K01657; EC 4.1.3.27]
* KKZ03_05540: aminodeoxychorismate/anthranilate synthase component II [K01658; EC 4.1.3.27]
* aroG (KKZ03_03980): 3-deoxy-7-phosphoheptulonate synthase AroG [K01626; EC 2.5.1.54]
* KKZ03_05520: two-component sensor histidine kinase [K07645; EC 2.7.13.3]
* KKZ03_05515: response regulator [K07666]
* KKZ03_09595: HAMP domain-containing histidine kinase [K07711; EC 2.7.13.3]
* KKZ03_19200: sigma-54 dependent transcriptional regulator [K07715]
* KKZ03_15705: sigma-54 dependent transcriptional regulator [K07715]
* flhD (KKZ03_01450): flagellar transcriptional regulator FlhD [K02403]
* KKZ03_13280: DUF4325 domain-containing protein [K02403]
* KKZ03_14180: flagellar transcriptional regulator FlhD [K02403]
* flhC (KKZ03_01445): flagellar transcriptional regulator FlhC [K02402]
* KKZ03_13275: hypothetical protein [K02402]
* KKZ03_13285: flagellar transcriptional regulator FlhC [K02402]
* KKZ03_18370: response regulator [K07667]
* KKZ03_06895: transcriptional repressor [K09823]
* ribA (KKZ03_18335): GTP cyclohydrolase II [K01497; EC 3.5.4.25]
* ribD (KKZ03_15065): bifunctional diaminohydroxyphosphoribosylaminopyrimidine deaminase/5-amino-6-(5-phosphoribosylamino)uracil reductase RibD [K11752; EC 3.5.4.26, 1.1.1.193]
* KKZ03_04515: efflux transporter outer membrane subunit [K18139]
* KKZ03_11330: ABC transporter substrate-binding protein [K02035]
* KKZ03_11335: ABC transporter permease [K02033]
* KKZ03_11340: ABC transporter permease [K02034]
* KKZ03_00310: dipeptide ABC transporter ATP-binding protein [K02031]
* yidC (KKZ03_05290): membrane protein insertase YidC [K03217]
* secE (KKZ03_03170): preprotein translocase subunit SecE [K03073]
* secG (KKZ03_01090): preprotein translocase subunit SecG [K03075]
* secY (KKZ03_03005): preprotein translocase subunit SecY [K03076]
* yajC (KKZ03_09370): preprotein translocase subunit YajC [K03210]
* secA (KKZ03_01300): preprotein translocase subunit SecA [K03070; EC 7.4.2.8]
* ftsY (KKZ03_20375): signal recognition particle-docking protein FtsY [K03110]
* secB (KKZ03_14260): protein-export chaperone SecB [K03071]
* ffh (KKZ03_01600): signal recognition particle protein [K03106; EC 3.6.5.4]

This pathway is Quorum sensing - Methylobacter sp. S3L5C.
KEGG pathway mesl02024
Class: Cellular Processes > Cellular community - prokaryotes
